Pathway: Pyruvate metabolism - Bacteroides zoogleoformans
KEGG pathway bzg00620
Organism: Bacteroides zoogleoformans (Prokaryotes > Bacteria > Bacteroidota > Bacteroides)
The steps and any description are KEGG's general ones. This genome's genes are matched to them by orthology.
Class: Metabolism > Carbohydrate metabolism

Pyruvate oxidation, pyruvate => acetyl-CoA (module M00307, complete in this genome)
Step 1: Pyruvate + Thiamin diphosphate => 2-(alpha-Hydroxyethyl)thiamine diphosphate. Reaction R00014. No gene is listed for this step.
Step 2: 2-(alpha-Hydroxyethyl)thiamine diphosphate + Enzyme N6-(lipoyl)lysine => [Dihydrolipoyllysine-residue acetyltransferase] S-acetyldihydrolipoyllysine + Thiamin diphosphate. Reaction R03270. No gene is listed for this step.
Step 3: [Dihydrolipoyllysine-residue acetyltransferase] S-acetyldihydrolipoyllysine <=> Acetyl-CoA + Enzyme N6-(dihydrolipoyl)lysine. Reaction R02569. No gene is listed for this step.
  Alternative to steps 1-3: Pyruvate => Acetyl-CoA. Pyruvate + CoA + NAD+ <=> Acetyl-CoA + CO2 + NADH + H+ (R00209, EC 1.2.1.104). Catalysed by dihydrolipoyl dehydrogenase: lpdA (C4H11_09335). Alternatively: 2 Reduced ferredoxin + Acetyl-CoA + CO2 + 2 H+ <=> 2 Oxidized ferredoxin + Pyruvate + CoA (R01196, EC 1.2.7.1, 1.2.7.11). Catalysed by 2-oxoglutarate/2-oxoacid ferredoxin oxidoreductase subunit alpha: C4H11_09685, C4H11_11165; 2-oxoglutarate/2-oxoacid ferredoxin oxidoreductase subunit beta: C4H11_09690, C4H11_11155; pyruvate-ferredoxin/flavodoxin oxidoreductase: nifJ (C4H11_05030). Alternatively: Pyruvate + CoA + Oxidized flavodoxin <=> Acetyl-CoA + CO2 + Reduced flavodoxin (R10866, EC 1.2.8.1). Catalysed by pyruvate-ferredoxin/flavodoxin oxidoreductase: nifJ.
Step 4: Enzyme N6-(dihydrolipoyl)lysine <=> Enzyme N6-(lipoyl)lysine. Enzyme N6-(dihydrolipoyl)lysine + NAD+ <=> Enzyme N6-(lipoyl)lysine + NADH + H+ (R07618, EC 1.8.1.4). Catalysed by dihydrolipoyl dehydrogenase: lpdA.

Phosphate acetyltransferase-acetate kinase pathway, acetyl-CoA => acetate (module M00579, complete in this genome)
Step 1: Acetyl-CoA <=> Acetyl phosphate. Acetyl-CoA + Orthophosphate <=> CoA + Acetyl phosphate (R00230, EC 2.3.1.8). Catalysed by phosphate acetyltransferase: pta (C4H11_09460).
Step 2: Acetyl phosphate <=> Acetate. ATP + Acetate <=> ADP + Acetyl phosphate (R00315, EC 2.7.2.1). Catalysed by acetate kinase: C4H11_09455.

CAM (Crassulacean acid metabolism), light (module M00169, complete in this genome)
Step 1: (S)-Malate <=> Pyruvate + CO2. (S)-Malate + NADP+ <=> Pyruvate + CO2 + NADPH + H+ (R00216, EC 1.1.1.40). Catalysed by malate dehydrogenase (oxaloacetate-decarboxylating)(NADP+): C4H11_00460.
Step 2: Pyruvate <=> Phosphoenolpyruvate. ATP + Pyruvate + Orthophosphate <=> AMP + Phosphoenolpyruvate + Diphosphate (R00206, EC 2.7.9.1). Catalysed by pyruvate, orthophosphate dikinase: C4H11_02615.

Further reactions
  Oxaloacetate <=> (S)-Malate. (S)-Malate + NAD+ <=> Oxaloacetate + NADH + H+ (R00342, EC 1.1.1.37). Catalysed by malate dehydrogenase: mdh (C4H11_12545).
  Phosphoenolpyruvate => Pyruvate. ATP + Pyruvate <=> ADP + Phosphoenolpyruvate (R00200, EC 2.7.1.40). Catalysed by pyruvate kinase: pyk (C4H11_08190).
  Acetate <=> Acetyl-CoA. ATP + Acetate + CoA <=> ADP + Acetyl-CoA + Orthophosphate (R00229, EC 6.2.1.13). Catalysed by acetate---CoA ligase (ADP-forming): C4H11_07855.
  Acetyl-CoA + Formate <=> Pyruvate. Acetyl-CoA + Formate <=> CoA + Pyruvate (R00212, EC 2.3.1.54). Catalysed by formate C-acetyltransferase: C4H11_00755.
  Acetate <=> Acetyl adenylate. ATP + Acetate <=> Diphosphate + Acetyl adenylate (R00316, EC 6.2.1.1). Catalysed by acetyl-CoA synthetase: C4H11_07905.
  Acetyl adenylate <=> Acetyl-CoA. Acetyl adenylate + CoA <=> AMP + Acetyl-CoA (R00236, EC 6.2.1.1). Catalysed by acetyl-CoA synthetase: C4H11_07905.
  Pyruvate => Oxaloacetate. ATP + Pyruvate + HCO3- <=> ADP + Orthophosphate + Oxaloacetate (R00344, EC 6.4.1.1). Catalysed by pyruvate carboxylase subunit B: C4H11_03660.
  Acetyl-CoA => alpha-Isopropylmalate. alpha-Isopropylmalate + CoA <=> Acetyl-CoA + 3-Methyl-2-oxobutanoic acid + H2O (R01213, EC 2.3.3.13). Catalysed by 2-isopropylmalate synthase: C4H11_13805.
  (R)-Lactate => Pyruvate. (R)-Lactate + Acceptor <=> Pyruvate + Reduced acceptor (R00297, EC 1.1.99.6). Catalysed by D-lactate dehydrogenase: C4H11_07480.
  Oxaloacetate <=> Phosphoenolpyruvate. ATP + Oxaloacetate <=> ADP + Phosphoenolpyruvate + CO2 (R00341, EC 4.1.1.49). Catalysed by phosphoenolpyruvate carboxykinase (ATP): pckA (C4H11_09605).
  Phosphoenolpyruvate => Pyruvate. Nucleoside triphosphate + Pyruvate <=> NDP + Phosphoenolpyruvate (R02320, EC 2.7.1.40). Catalysed by pyruvate kinase: pyk.
  Oxaloacetate => Pyruvate. Oxaloacetate + 2 Sodium cation <=> Pyruvate + CO2 + 2 Sodium cation (R12212, EC 7.2.4.2). Catalysed by carboxybiotin decarboxylase: C4H11_14045.
  (S)-Malate <=> Fumarate. (S)-Malate <=> Fumarate + H2O (R01082, EC 4.2.1.2). Catalysed by fumarate hydratase, class I: C4H11_09935.
  (R)-S-Lactoylglutathione => (R)-Lactate. (R)-S-Lactoylglutathione + H2O <=> Glutathione + (R)-Lactate (R01736, EC 3.1.2.6). Catalysed by hydroxyacylglutathione hydrolase: C4H11_02465, C4H11_04480.

Compounds on the reference map, across all species
Pyruvate; Acetyl-CoA; Acetate; Oxaloacetate; Succinate; Formate; Thiamin diphosphate; Phosphoenolpyruvate; Malonyl-CoA; Acetaldehyde; Fumarate; (S)-Malate; (S)-Lactate; Acetyl phosphate; (R)-Lactate; Acetoacetyl-CoA; (S)-Lactaldehyde; Ethanol; Methylglyoxal; (R)-Lactaldehyde; (R)-2-Hydroxybutane-1,2,4-tricarboxylate; (R)-2-Ethylmalate; alpha-Isopropylmalate; Acetylenedicarboxylate; (R)-S-Lactoylglutathione; 2-Hydroxyethylenedicarboxylate; 2-(alpha-Hydroxyethyl)thiamine diphosphate; Acetyl adenylate; 2-Propylmalate; Enzyme N6-(lipoyl)lysine; Enzyme N6-(dihydrolipoyl)lysine; [Dihydrolipoyllysine-residue acetyltransferase] S-acetyldihydrolipoyllysine

Modules complete in this genome
  Phosphate acetyltransferase-acetate kinase pathway, acetyl-CoA => acetate (M00579)
  Pyruvate oxidation, pyruvate => acetyl-CoA (M00307)
  CAM (Crassulacean acid metabolism), light (M00169)

Related pathways
  Glycolysis / Gluconeogenesis; Citrate cycle (TCA cycle); Fatty acid biosynthesis; Alanine, aspartate and glutamate metabolism; Glycine, serine and threonine metabolism; Valine, leucine and isoleucine biosynthesis; Lysine biosynthesis; Glyoxylate and dicarboxylate metabolism; Propanoate metabolism; Butanoate metabolism; Nicotinate and nicotinamide metabolism
